Protein biosynthesis > organelle machinery > mitochondrial ribosome > large ribosomal subunit proteome > component mtRPL3
Brassica napus, MapMan bin assignment (PLAZA 5.0)

Identifier: 17.7.1.1.4
Parent bin: Protein biosynthesis > organelle machinery > mitochondrial ribosome > large ribosomal subunit proteome

Genes assigned to this bin (5):
C03p48850, C01p46710, A05p32330, C05p48970, A01p36790
